# Chemokine signaling pathway - Piliocolobus tephrosceles (Ugandan red Colobus)
KEGG pathway pteh04062
Organism: Piliocolobus tephrosceles (Ugandan red Colobus) (Eukaryotes > Animals > Mammals > Primates)
Genes are placed on KEGG's reference pathway by orthology. The organism may not use every step.
Class: Organismal Systems > Immune system

Inflammatory immune response requires the recruitment of leukocytes to the site of inflammation upon foreign insult. Chemokines are small chemoattractant peptides that provide directional cues for the cell trafficking and thus are vital for protective host response. In addition, chemokines regulate plethora of biological processes of hematopoietic cells to lead cellular activation, differentiation and survival. The chemokine signal is transduced by chemokine receptors (G-protein coupled receptors) expressed on the immune cells. After receptor activation, the alpha- and beta-gamma-subunits of G protein dissociate to activate diverse downstream pathways resulting in cellular polarization and actin reorganization. Various members of small GTPases are involved in this process. Induction of nitric oxide and production of reactive oxygen species are as well regulated by chemokine signal via calcium mobilization and diacylglycerol production.

[Interactions and regulation (reference wiring, genes placed by orthology)]
- Key: -> activation, -| inhibition, => induced expression, =| repressed expression, --- binding, -+- dissociation, ..> indirect effect, -/- lost interaction, ... state change.
- CXCL1 group (CXCL1, CXCL6, CXCL5, PPBP, CXCL8, CXCL9, CXCL10, CXCL11, CXCL12, CXCL13, CXCL16, PF4V1, CXCL14, XCL1, CX3CL1, CCL1, CCL5, CCL7, CCL8, CCL13, CCL17, CCL19, CCL20, CCL21, CCL22, CCL24, CCL25, CCL26, CCL27, CCL28, 111528185 [CXCL1_2_3], 111531279 [CXCL1_2_3], 111524574 [CXCL1_2_3], 111532251 [CXCL5_6], 111531294 [PF4], 113222923 [XCL], 111539307 [XCL], 111526876 [CCL2], 111529368 [CCL3], 111520807 [CCL3], 113221818 [CCL3], 111529365 [CCL4], 111520266 [CCL4], 113221820 [CCL4], 111529360 [CCL14], 113221816 [CCL14], 111529362 [CCL15_23], 111529364 [CCL15_23], 113221817 [CCL15_23], 113222033 [CCL15_23], 111529361 [CCL16], 111529366 [CCL18], 113222035 [CCL18]) -> CXCR2 group (CXCR2, CXCR1, CXCR3, CXCR4, CXCR5, CXCR6, XCR1, CX3CR1, CCR8, CCR6, CCR9, CCR4, CCR7, CCR2, CCR5, CCR1, CCR3, CCR10) (binding/association)
- CXCR2 group -> JAK2/JAK3; GNAI1/GNAI2/GNAI3
- CXCR2 group is linked to 111543374 [GNAQ] (relation type not given)
- JAK2/JAK3 -> STAT1 group (STAT1, STAT2, STAT5B, 111537369 [STAT3]) (phosphorylation)
- GNAI1/GNAI2/GNAI3 -| ADCY2 group (ADCY2, ADCY3, ADCY4, ADCY5, ADCY6, ADCY7, ADCY8, ADCY9)
- GNAI1/GNAI2/GNAI3 -> LYN group (LYN, HCK, FGR, SRC)
- GNAI1/GNAI2/GNAI3 -+- GNB1 group (GNB1, GNB2, GNB3, GNB4, GNB5, GNG2, GNG3, GNG4, GNG5, GNG7, GNG10, GNG12, GNG13, GNGT2, 111551379 [GNG11], 111552373 [GNG11])
- ADCY2 group -> PRKACA/PRKACG/PRKACB via 3',5'-Cyclic AMP
- GNB1 group -> PREX1; PIK3CA group (PIK3CA, PIK3CD, PIK3CB, PIK3R2, PIK3R1, PIK3R3); PLCB4 group (PLCB4, PLCB3, PLCB2, PLCB1, PLCG1, PLCG2)
- PIK3CA group -> KRAS/NRAS; PRKCZ (indirect effect)
- PIK3CA group -> AKT2/AKT3/AKT1; PREX1 via Phosphatidylinositol-3,4,5-trisphosphate
- PIK3CA group -> ITK
- PIK3CA group -> PTK2 (phosphorylation)
- PRKCZ -> MAPK1/MAPK3
- KRAS/NRAS -> RAF1/BRAF
- RAF1/BRAF -> MAP2K1 (phosphorylation)
- MAP2K1 -> MAPK1/MAPK3 (phosphorylation)
- PREX1 -> RAC1/RAC2/RAC3
- RAC1/RAC2/RAC3 -> PAK1 (indirect effect)
- AKT2/AKT3/AKT1 ..> CHUK/IKBKB (phosphorylation)
- AKT2/AKT3/AKT1 -| GSK3A/GSK3B; FOXO3 (phosphorylation)
- CHUK/IKBKB phosphorylates NFKBIA/NFKBIB
- NFKBIA/NFKBIB -+- NFKB1/RELA
- ITK -> VAV3/VAV2/VAV1
- VAV3/VAV2/VAV1 -> RAC1/RAC2/RAC3; RHOA
- VAV3/VAV2/VAV1 -> CDC42 (indirect effect)
- CDC42 -> PAK1; WAS; the complex of PARD3 + PRKCZ + TIAM1
- RHOA -> ROCK1/ROCK2
- PTK2 -> 111537633 [PXN] (phosphorylation)
- PTK2 --- BCAR1
- BCAR1 --- CRKL/CRK
- PLCB4 group -> D-myo-Inositol 1,4,5-trisphosphate
- PLCB4 group -> PRKCB/PRKCD via Diacylglycerol
- PRKCB/PRKCD -> NCF1; PTK2B (indirect effect)
- PTK2B -> the complex of PTK2 + CRKL/CRK + BCAR1 + 111537633 [PXN]
- LYN group -> SHC1 group (SHC1, SHC2, SHC3, SHC4); ITK
- LYN group -> PIK3CA group; the complex of DOCK2 + ELMO1; PTK2B; PTK2 (phosphorylation)
- LYN group is linked to PIK3CG/PIK3R6/PIK3R5 (relation type not given)
- SHC1 group --- GRB2
- GRB2 --- SOS1/SOS2
- SOS1/SOS2 -> KRAS/NRAS (indirect effect)
- PIK3CG/PIK3R6/PIK3R5 is linked to Phosphatidylinositol-3,4,5-trisphosphate (relation type not given)
- PIK3CG/PIK3R6/PIK3R5 is linked to ITK, PTK2, KRAS/NRAS and PRKCZ (relation type not given)
- the complex of DOCK2 + ELMO1 -> RAC1/RAC2/RAC3
- PTK2B --- 111537633 [PXN]; CRKL/CRK
- 111543374 [GNAQ] is linked to PLCB4 group (relation type not given)
- GRK1 group (GRK1, GRK7, GRK3, GRK2, GRK5, GRK6, GRK4) phosphorylates CXCR2 group
- TIAM1 -> RAC1/RAC2/RAC3
- ARRB1/ARRB2 --- CXCR2 group
- Diacylglycerol -> RASGRP2 (indirect effect)
- RASGRP2 -> RAP1A/RAP1B/111532119 [RAP1B]
- RAP1A/RAP1B/111532119 [RAP1B] -> CDC42 (indirect effect)
- Calcium cation -> RASGRP2 (indirect effect)
- Calcium cation -> PRKCB/PRKCD

[Genes]
- 111528185: growth-regulated alpha protein-like isoform X2 [K05505]
- 111531279: growth-regulated protein homolog gamma-like [K05505]
- CXCL1 (111531286): growth-regulated alpha protein [K05505]
- 111524574: growth-regulated alpha protein-like [K05505]
- CXCL6 (111531293): C-X-C motif chemokine 6 [K05506]
- 111532251: C-X-C motif chemokine 5-like [K05506]
- CXCL5 (111532227): C-X-C motif chemokine 5-like [K05506]
- PPBP (111531282): platelet basic protein [K10029]
- CXCL8 (111531283): interleukin-8 [K10030]
- CXCL9 (111549408): C-X-C motif chemokine 9 [K05416]
- CXCL10 (111549386): C-X-C motif chemokine 10 [K12671]
- CXCL11 (111549385): C-X-C motif chemokine 11 isoform X1 [K12672]
- CXCL12 (111531323): stromal cell-derived factor 1 isoform X1 [K10031]
- CXCL13 (111549402): C-X-C motif chemokine 13 [K10032]
- CXCL16 (111521302): C-X-C motif chemokine 16 [K10035]
- PF4V1 (111531288): platelet factor 4 variant [K05407]
- 111531294: platelet factor 4 isoform X1 [K05407]
- CXCL14 (111528882): C-X-C motif chemokine 14 [K10033]
- 113222923: lymphotactin-like [K05507]
- XCL1 (111539246): lymphotactin [K05507]
- 111539307: lymphotactin [K05507]
- CX3CL1 (111541283): fractalkine isoform X1 [K05508]
- CCL1 (111526860): C-C motif chemokine 1 [K05514]
- 111526876: C-C motif chemokine 2 isoform X1 [K14624]
- 111529368: C-C motif chemokine 3 [K05408]
- 111520807: C-C motif chemokine 3-like 1 [K05408]
- 113221818: C-C motif chemokine 3 [K05408]
- 111529365: C-C motif chemokine 4-like [K12964]
- 111520266: C-C motif chemokine 4-like [K12964]
- 113221820: C-C motif chemokine 4-like [K12964]
- CCL5 (111525412): C-C motif chemokine 5 [K12499]
- CCL7 (111526875): C-C motif chemokine 7 [K05509]
- CCL8 (111526878): C-C motif chemokine 8 [K16596]
- CCL13 (111526881): C-C motif chemokine 13 [K16595]
- 111529360: C-C motif chemokine 14 [K21092]
- 113221816: C-C motif chemokine 14-like [K21092]
- 111529362: C-C motif chemokine 23 [K05511]
- 111529364: C-C motif chemokine 15-like [K05511]
- 113221817: C-C motif chemokine 23 isoform X2 [K05511]
- 113222033: C-C motif chemokine 15-like [K05511]
- 111529361: LOW QUALITY PROTEIN: C-C motif chemokine 16 [K21093]
- CCL17 (111541235): C-C motif chemokine 17 [K21083]
- 111529366: C-C motif chemokine 18 [K21094]
- 113222035: C-C motif chemokine 18 [K21094]
- CCL19 (111535219): C-C motif chemokine 19 [K05512]
- CCL20 (111527543): C-C motif chemokine 20 isoform X1 [K14625]
- CCL21 (111535207): C-C motif chemokine 21 isoform X1 [K16062]
- CCL22 (111541202): C-C motif chemokine 22 [K21095]
- CCL24 (111546999): C-C motif chemokine 24 [K21097]
- CCL25 (111522607): C-C motif chemokine 25 isoform X1 [K13072]
- CCL26 (111547023): C-C motif chemokine 26 [K21096]
- CCL27 (111536785): C-C motif chemokine 27 [K16598]
- CCL28 (111545592): C-C motif chemokine 28 isoform X1 [K05513]
- CXCR2 (111548370): C-X-C chemokine receptor type 2 [K05050]
- CXCR1 (111548396): C-X-C chemokine receptor type 1 [K04175]
- CXCR3 (111535674): C-X-C chemokine receptor type 3 isoform X1 [K04188]
- CXCR4 (111527474): C-X-C chemokine receptor type 4 [K04189]
- CXCR5 (111540221): C-X-C chemokine receptor type 5 [K04190]
- CXCR6 (111555611): C-X-C chemokine receptor type 6 isoform X1 [K04191]
- XCR1 (111555595): chemokine XC receptor 1 [K04193]
- CX3CR1 (111555341): CX3C chemokine receptor 1 isoform X1 [K04192]
- CCR8 (111555573): C-C chemokine receptor type 8 isoform X1 [K04183]
- CCR6 (111550269): C-C chemokine receptor type 6 [K04181]
- CCR9 (111555606): C-C chemokine receptor type 9 isoform X1 [K04184]
- CCR4 (111544240): C-C chemokine receptor type 4 [K04179]
- CCR7 (111537445): C-C chemokine receptor type 7 [K04182]
- CCR2 (111555460): C-C chemokine receptor type 2 [K04177]
- CCR5 (111555364): C-C chemokine receptor type 5 [K04180]
- CCR1 (111555471): C-C chemokine receptor type 1 [K04176]
- CCR3 (111555470): C-C chemokine receptor type 3 isoform X1 [K04178]
- CCR10 (111537352): C-C chemokine receptor type 10 [K04185]
- JAK2 (111543300): tyrosine-protein kinase JAK2 isoform X1 [K04447; EC 2.7.10.2]
- JAK3 (111554242): tyrosine-protein kinase JAK3 isoform X1 [K11218; EC 2.7.10.2]
- STAT1 (111546340): signal transducer and activator of transcription 1-alpha/beta [K11220]
- STAT2 (111541846): signal transducer and activator of transcription 2 isoform X1 [K11221]
- 111537369: signal transducer and activator of transcription 3 isoform X1 [K04692]
- STAT5B (111537374): signal transducer and activator of transcription 5B isoform X1 [K11224]
- GNAI1 (111552452): guanine nucleotide-binding protein G(i) subunit alpha-1 [K04630]
- GNAI2 (111555442): guanine nucleotide-binding protein G(i) subunit alpha-2 [K04630]
- GNAI3 (111556065): guanine nucleotide-binding protein G(i) subunit alpha [K04630]
- ADCY2 (111546755): adenylate cyclase type 2 [K08042; EC 4.6.1.1]
- ADCY3 (111554419): adenylate cyclase type 3 isoform X1 [K08043; EC 4.6.1.1]
- ADCY4 (111552878): adenylate cyclase type 4 isoform X1 [K08044; EC 4.6.1.1]
- ADCY5 (111544335): adenylate cyclase type 5 [K08045; EC 4.6.1.1]
- ADCY6 (111542054): adenylate cyclase type 6 isoform X1 [K08046; EC 4.6.1.1]
- ADCY7 (111541238): adenylate cyclase type 7 isoform X1 [K08047; EC 4.6.1.1]
- ADCY8 (111549769): adenylate cyclase type 8 isoform X1 [K08048; EC 4.6.1.1]
- ADCY9 (111551667): adenylate cyclase type 9 isoform X1 [K08049; EC 4.6.1.1]
- PRKACA (111523821): LOW QUALITY PROTEIN: cAMP-dependent protein kinase catalytic subunit alpha [K04345; EC 2.7.11.11]
- PRKACG (111543418): cAMP-dependent protein kinase catalytic subunit gamma isoform X1 [K04345; EC 2.7.11.11]
- PRKACB (111540404): cAMP-dependent protein kinase catalytic subunit beta isoform X1 [K04345; EC 2.7.11.11]
- LYN (111524867): tyrosine-protein kinase Lyn isoform X1 [K05854; EC 2.7.10.2]
- HCK (111548133): tyrosine-protein kinase HCK [K08893; EC 2.7.10.2]
- FGR (111547623): tyrosine-protein kinase Fgr isoform X1 [K08891; EC 2.7.10.2]
- SRC (111553268): proto-oncogene tyrosine-protein kinase Src [K05704; EC 2.7.10.2]
- SHC1 (111543732): LOW QUALITY PROTEIN: SHC-transforming protein 1 [K06279]
- SHC2 (111528883): SHC-transforming protein 2 [K17447]
- SHC3 (111527961): SHC-transforming protein 3 isoform X1 [K17448]
- SHC4 (111552722): SHC-transforming protein 4 [K17449]
- GRB2 (111542428): growth factor receptor-bound protein 2 [K04364]
- SOS1 (111545353): son of sevenless homolog 1 isoform X1 [K03099]
- SOS2 (111549528): son of sevenless homolog 2 isoform X1 [K03099]
- KRAS (111540622): GTPase KRas isoform X1 [K07827]
- NRAS (111549619): GTPase NRas [K07828]
- RAF1 (111546904): RAF proto-oncogene serine/threonine-protein kinase isoform X1 [K04366; EC 2.7.11.1]
- BRAF (111521522): serine/threonine-protein kinase B-raf isoform X1 [K04365; EC 2.7.11.1]
- MAP2K1 (111548354): dual specificity mitogen-activated protein kinase kinase 1 [K04368; EC 2.7.12.2]
- MAPK1 (111530673): mitogen-activated protein kinase 1 [K04371; EC 2.7.11.24]
- MAPK3 (111525729): mitogen-activated protein kinase 3 isoform X1 [K04371; EC 2.7.11.24]
- PIK3CA (111521403): phosphatidylinositol 4,5-bisphosphate 3-kinase catalytic subunit alpha isoform [K00922; EC 2.7.1.153]
- PIK3CD (111544647): phosphatidylinositol 4,5-bisphosphate 3-kinase catalytic subunit delta isoform isoform X1 [K00922; EC 2.7.1.153]
- PIK3CB (111523340): phosphatidylinositol 4,5-bisphosphate 3-kinase catalytic subunit beta isoform [K00922; EC 2.7.1.153]
- PIK3R2 (111554247): phosphatidylinositol 3-kinase regulatory subunit beta [K02649]
- PIK3R1 (111539891): phosphatidylinositol 3-kinase regulatory subunit alpha isoform X1 [K02649]
- PIK3R3 (111548774): phosphatidylinositol 3-kinase regulatory subunit gamma [K02649]
- PIK3CG (111520385): phosphatidylinositol 4,5-bisphosphate 3-kinase catalytic subunit gamma isoform [K21289; EC 2.7.1.153]
- PIK3R6 (111525462): phosphoinositide 3-kinase regulatory subunit 6 isoform X1 [K21290]
- PIK3R5 (111525465): phosphoinositide 3-kinase regulatory subunit 5 isoform X1 [K21290]
- PRKCZ (111544572): protein kinase C zeta type isoform X1 [K18952; EC 2.7.11.13]
- AKT2 (111554120): RAC-beta serine/threonine-protein kinase isoform X1 [K04456; EC 2.7.11.1]
- AKT3 (111545216): RAC-gamma serine/threonine-protein kinase isoform X1 [K04456; EC 2.7.11.1]
- AKT1 (111538340): RAC-alpha serine/threonine-protein kinase [K04456; EC 2.7.11.1]
- FOXO3 (111538546): forkhead box protein O3 [K09408]
- CHUK (111538794): inhibitor of nuclear factor kappa-B kinase subunit alpha isoform X1 [K04467; EC 2.7.11.10]
- IKBKB (111544093): inhibitor of nuclear factor kappa-B kinase subunit beta isoform X1 [K07209; EC 2.7.11.10]
- NFKBIA (111524454): NF-kappa-B inhibitor alpha [K04734]
- NFKBIB (111554041): NF-kappa-B inhibitor beta isoform X1 [K02581]
- NFKB1 (111547971): nuclear factor NF-kappa-B p105 subunit isoform X1 [K02580]
- RELA (111522422): transcription factor p65 isoform X1 [K04735]
- BAD (111522294): bcl2-associated agonist of cell death [K02158]
- GSK3A (111553981): glycogen synthase kinase-3 alpha [K08822; EC 2.7.11.26]
- GSK3B (111543871): glycogen synthase kinase-3 beta isoform X1 [K03083; EC 2.7.11.26]
- ITK (111547160): tyrosine-protein kinase ITK/TSK [K07363; EC 2.7.10.2]
- VAV3 (111530126): guanine nucleotide exchange factor VAV3 isoform X1 [K05730]
- VAV2 (111523994): guanine nucleotide exchange factor VAV2 isoform X1 [K05730]
- VAV1 (111522605): proto-oncogene vav [K05730]
- RAC1 (111530500): ras-related C3 botulinum toxin substrate 1 [K04392]
- RAC2 (111549042): ras-related C3 botulinum toxin substrate 2 [K07860]
- RAC3 (111527658): ras-related C3 botulinum toxin substrate 3 isoform X2 [K07861]
- PAK1 (111540806): serine/threonine-protein kinase PAK 1 isoform X1 [K04409; EC 2.7.11.1]
- CDC42 (111547718): cell division control protein 42 homolog [K04393]
- WAS (111535699): wiskott-Aldrich syndrome protein [K05747]
- RHOA (111555593): transforming protein RhoA [K04513]
- ROCK1 (111553507): rho-associated protein kinase 1 isoform X1 [K04514; EC 2.7.11.39]
- ROCK2 (111532006): rho-associated protein kinase 2 [K17388; EC 2.7.11.39]
- GNB1 (111544570): guanine nucleotide-binding protein G(I)/G(S)/G(T) subunit beta-1 [K04536]
- GNB2 (111530203): guanine nucleotide-binding protein G(I)/G(S)/G(T) subunit beta-2 [K04537]
- GNB3 (111555925): guanine nucleotide-binding protein G(I)/G(S)/G(T) subunit beta-3 [K07825]
- GNB4 (111521415): guanine nucleotide-binding protein subunit beta-4 [K04538]
- GNB5 (111552767): guanine nucleotide-binding protein subunit beta-5 isoform X1 [K04539]
- GNG2 (111549428): guanine nucleotide-binding protein G(I)/G(S)/G(O) subunit gamma-2 [K07826]
- GNG3 (111522414): guanine nucleotide-binding protein G(I)/G(S)/G(O) subunit gamma-3 [K04540]
- GNG4 (113224997): guanine nucleotide-binding protein G(I)/G(S)/G(O) subunit gamma-4 [K04541]
- GNG5 (111540329): guanine nucleotide-binding protein G(I)/G(S)/G(O) subunit gamma-5 [K04542]
- GNG7 (111534550): guanine nucleotide-binding protein G(I)/G(S)/G(O) subunit gamma-7 [K04543]
- GNG10 (111535694): guanine nucleotide-binding protein G(I)/G(S)/G(O) subunit gamma-10 [K04545]
- 111551379: guanine nucleotide-binding protein G(I)/G(S)/G(O) subunit gamma-11 [K04546]
- 111552373: guanine nucleotide-binding protein G(I)/G(S)/G(O) subunit gamma-11 [K04546]
- GNG12 (111541090): guanine nucleotide-binding protein G(I)/G(S)/G(O) subunit gamma-12 [K04347]
- GNG13 (111524122): guanine nucleotide-binding protein G(I)/G(S)/G(O) subunit gamma-13 [K04547]
- GNGT2 (111537549): guanine nucleotide-binding protein G(I)/G(S)/G(O) subunit gamma-T2 [K04549]
- PREX1 (111530220): phosphatidylinositol 3,4,5-trisphosphate-dependent Rac exchanger 1 protein isoform X1 [K12365]
- ELMO1 (111520360): engulfment and cell motility protein 1 isoform X1 [K12366]
- DOCK2 (111547206): dedicator of cytokinesis protein 2 isoform X1 [K12367]
- PTK2 (111553372): focal adhesion kinase 1 isoform X1 [K05725; EC 2.7.10.2]
- 111537633: paxillin [K05760]
- BCAR1 (111536154): breast cancer anti-estrogen resistance protein 1 isoform X1 [K05726]
- CRKL (111530661): crk-like protein [K04438]
- CRK (111530638): adapter molecule crk isoform X1 [K04438]
- PTK2B (111545732): protein-tyrosine kinase 2-beta isoform X1 [K05871; EC 2.7.10.2]
- 111543374: guanine nucleotide-binding protein G(q) subunit alpha [K04634]
- PLCB4 (111546451): 1-phosphatidylinositol 4,5-bisphosphate phosphodiesterase beta-4 [K05858; EC 3.1.4.11]
- PLCB3 (111522292): 1-phosphatidylinositol 4,5-bisphosphate phosphodiesterase beta-3 [K05858; EC 3.1.4.11]
- PLCB2 (111524236): 1-phosphatidylinositol 4,5-bisphosphate phosphodiesterase beta-2 isoform X1 [K05858; EC 3.1.4.11]
- PLCB1 (111546452): 1-phosphatidylinositol 4,5-bisphosphate phosphodiesterase beta-1 isoform X1 [K05858; EC 3.1.4.11]
- PLCG1 (111553217): 1-phosphatidylinositol 4,5-bisphosphate phosphodiesterase gamma-1 isoform X1 [K01116; EC 3.1.4.11]
- PLCG2 (111552578): 1-phosphatidylinositol 4,5-bisphosphate phosphodiesterase gamma-2 isoform X1 [K05859; EC 3.1.4.11]
- RASGRP2 (111522280): RAS guanyl-releasing protein 2 isoform X1 [K12361]
- RAP1A (111556041): ras-related protein Rap-1A isoform X1 [K04353]
- RAP1B (111528626): ras-related protein Rap-1b [K07836]
- 111532119: ras-related protein Rap-1b [K07836]
- PARD3 (111546665): partitioning defective 3 homolog isoform X1 [K04237]
- TIAM1 (111524998): T-lymphoma invasion and metastasis-inducing protein 1 isoform X1 [K05731]
- PRKCB (111524197): protein kinase C beta type isoform X1 [K19662; EC 2.7.11.13]
- PRKCD (111524359): protein kinase C delta type [K06068; EC 2.7.11.13]
- NCF1 (111547038): neutrophil cytosol factor 1 isoform X1 [K08011]
- GRK1 (111546381): rhodopsin kinase GRK1 [K00909; EC 2.7.11.14]
- GRK7 (111526431): rhodopsin kinase GRK7 [K00909; EC 2.7.11.14]
- GRK3 (111525328): beta-adrenergic receptor kinase 2 isoform X1 [K00910; EC 2.7.11.15]
- GRK2 (111522233): beta-adrenergic receptor kinase 1 [K00910; EC 2.7.11.15]
- GRK5 (111550779): G protein-coupled receptor kinase 5 isoform X1 [K08291; EC 2.7.11.16]
- GRK6 (111521617): G protein-coupled receptor kinase 6 isoform X1 [K08291; EC 2.7.11.16]
- GRK4 (111539096): G protein-coupled receptor kinase 4 isoform X2 [K08291; EC 2.7.11.16]
- ARRB1 (111540828): beta-arrestin-1 isoform X1 [K04439]
- ARRB2 (111521236): beta-arrestin-2 isoform X1 [K04439]

[Compounds on the reference map, across all species]
Calcium cation; Diacylglycerol; 3',5'-Cyclic AMP; D-myo-Inositol 1,4,5-trisphosphate; Phosphatidylinositol-3,4,5-trisphosphate

[Related pathways]
- MAPK signaling pathway; Cytokine-cytokine receptor interaction; Ubiquitin mediated proteolysis; JAK-STAT signaling pathway; Leukocyte transendothelial migration; Regulation of actin cytoskeleton
